# Alanine, aspartate and glutamate metabolism - Corynebacterium kutscheri
KEGG pathway cku00250
Organism: Corynebacterium kutscheri (Prokaryotes > Bacteria > Actinomycetota > Corynebacterium)
Projected from a reference pathway through KEGG orthologs, so not all of it need apply to this organism.
Class: Metabolism > Amino acid metabolism

## Reactions
* Succinate semialdehyde => Succinate. Succinate semialdehyde + NAD+ + H2O <=> Succinate + NADH + H+ (R00713, EC 1.2.1.16). Catalysed by succinate-semialdehyde dehydrogenase / glutarate-semialdehyde dehydrogenase: gabD (UL82_10470).
* Succinate semialdehyde => Succinate. Succinate semialdehyde + NADP+ + H2O <=> Succinate + NADPH + H+ (R00714, EC 1.2.1.16, 1.2.1.79). Catalysed by succinate-semialdehyde dehydrogenase / glutarate-semialdehyde dehydrogenase: gabD.
* L-Glutamate <=> Ammonia + 2-Oxoglutarate. L-Glutamate + NADP+ + H2O <=> 2-Oxoglutarate + Ammonia + NADPH + H+ (R00248, EC 1.4.1.4). Catalysed by glutamate dehydrogenase (NADP+): gdh (UL82_06690).
* L-Glutamate => L-Glutamine. ATP + L-Glutamate + Ammonia <=> ADP + Orthophosphate + L-Glutamine (R00253, EC 6.3.1.2). Catalysed by glutamine synthetase: glnA (UL82_03870), UL82_07255.
* L-Glutamine => Ammonia + L-Glutamate. L-Glutamine + H2O <=> L-Glutamate + Ammonia (R00256, EC 3.5.1.2, 6.3.5.5). Catalysed by glutaminase: glsA (UL82_03170); carbamoyl-phosphate synthase large subunit: carB (UL82_05650); carbamoyl-phosphate synthase small subunit: carA (UL82_05655); phosphoribosylformylglycinamidine synthase subunit PurQ / glutaminase: purQ (UL82_02805).
* L-Glutamine => Carbamoyl phosphate. 2 ATP + L-Glutamine + HCO3- + H2O <=> 2 ADP + Orthophosphate + L-Glutamate + Carbamoyl phosphate (R00575, EC 6.3.5.5). Catalysed by carbamoyl-phosphate synthase large subunit: carB; carbamoyl-phosphate synthase small subunit: carA.
* L-Glutamine => D-Glucosamine 6-phosphate. L-Glutamine + D-Fructose 6-phosphate <=> L-Glutamate + D-Glucosamine 6-phosphate (R00768, EC 2.6.1.16). Catalysed by glutamine---fructose-6-phosphate transaminase (isomerizing): glmS (UL82_03780).
* L-Glutamine => 5-Phosphoribosylamine. 5-Phosphoribosylamine + Diphosphate + L-Glutamate <=> L-Glutamine + 5-Phospho-alpha-D-ribose 1-diphosphate + H2O (R01072, EC 2.4.2.14). Catalysed by amidophosphoribosyltransferase: purF (UL82_02835).
* L-Alanine <=> Pyruvate. L-Alanine + 2-Oxoglutarate <=> Pyruvate + L-Glutamate (R00258, EC 2.6.1.2). Catalysed by alanine-synthesizing transaminase: aspC (UL82_09630).
* L-Asparagine => L-Aspartate. L-Asparagine + H2O <=> L-Aspartate + Ammonia (R00485, EC 3.5.1.1). Catalysed by L-asparaginase: UL82_01730, UL82_06915.
* L-Aspartate => Fumarate. L-Aspartate <=> Fumarate + Ammonia (R00490, EC 4.3.1.1). Catalysed by aspartate ammonia-lyase: aspA (UL82_05225).
* L-Aspartate <=> L-Asparagine. ATP + L-Aspartate + L-Glutamine + H2O <=> AMP + Diphosphate + L-Asparagine + L-Glutamate (R00578, EC 6.3.5.4). Catalysed by asparagine synthase (glutamine-hydrolysing): asnB (UL82_07170).
* L-Aspartate => N6-(1,2-Dicarboxyethyl)-AMP. GTP + IMP + L-Aspartate <=> GDP + Orthophosphate + N6-(1,2-Dicarboxyethyl)-AMP (R01135, EC 6.3.4.4). Catalysed by adenylosuccinate synthase: purA (UL82_09395).
* N6-(1,2-Dicarboxyethyl)-AMP => Fumarate. N6-(1,2-Dicarboxyethyl)-AMP <=> Fumarate + AMP (R01083, EC 4.3.2.2). Catalysed by adenylosuccinate lyase: purB (UL82_02785).
* L-Aspartate => N-Carbamoyl-L-aspartate. Carbamoyl phosphate + L-Aspartate <=> Orthophosphate + N-Carbamoyl-L-aspartate (R01397, EC 2.1.3.2). Catalysed by aspartate carbamoyltransferase catalytic subunit: pyrB (UL82_05665).
* L-Aspartate => N-(L-Arginino)succinate. ATP + L-Citrulline + L-Aspartate <=> AMP + Diphosphate + N-(L-Arginino)succinate (R01954, EC 6.3.4.5). Catalysed by argininosuccinate synthase: argG (UL82_04765).
* N-(L-Arginino)succinate => Fumarate. N-(L-Arginino)succinate <=> Fumarate + L-Arginine (R01086, EC 4.3.2.1). Catalysed by argininosuccinate lyase: argH (UL82_04770).
